Pathway: Naphthalene degradation - Mesorhizobium mediterraneum
KEGG pathway mmei00626
Organism: Mesorhizobium mediterraneum (Prokaryotes > Bacteria > Alphaproteobacteria > Mesorhizobium)
Derived from the reference map by orthology, which does not show that the pathway is active here.
Class: Metabolism > Xenobiotics biodegradation and metabolism

## Reactions
* 1-Hydroxymethylnaphthalene => 1-Naphthaldehyde. 1-Hydroxymethylnaphthalene + NAD+ <=> 1-Naphthaldehyde + NADH + H+ (R06917, EC 1.1.1.1). Catalysed by alcohol dehydrogenase: LRP31_18580; S-(hydroxymethyl)glutathione dehydrogenase / alcohol dehydrogenase: LRP31_19490.
* (2-Naphthyl)methanol => 2-Naphthaldehyde. (2-Naphthyl)methanol + NAD+ <=> 2-Naphthaldehyde + NADH + H+ (R06927, EC 1.1.1.1). Catalysed by alcohol dehydrogenase: LRP31_18580; S-(hydroxymethyl)glutathione dehydrogenase / alcohol dehydrogenase: LRP31_19490.
